# Protein processing in endoplasmic reticulum - Ruminiclostridium herbifermentans
KEGG pathway rher04141
Organism: Ruminiclostridium herbifermentans (Prokaryotes > Bacteria > Clostridia > Ruminiclostridium)
Genes are placed on KEGG's reference pathway by orthology. The organism may not use every step.
Class: Genetic Information Processing > Folding, sorting and degradation

The endoplasmic reticulum (ER) is a subcellular organelle where proteins are folded with the help of lumenal chaperones. Newly synthesized peptides enter the ER via the sec61 pore and are glycosylated. Correctly folded proteins are packaged into transport vesicles that shuttle them to the Golgi complex. Misfolded proteins are retained within the ER lumen in complex with molecular chaperones. Proteins that are terminally misfolded bind to BiP and are directed toward degradation through the proteasome in a process called ER-associated degradation (ERAD). Accumulation of misfolded proteins in the ER causes ER stress and activates a signaling pathway called the unfolded protein response (UPR). In certain severe situations, however, the protective mechanisms activated by the UPR are not sufficient to restore normal ER function and cells die by apoptosis.

## Genes
- htpG (EHE19_012335): molecular chaperone HtpG [K04079]
- EHE19_016290: ATP-binding protein [K04079]
- EHE19_002900: Hsp20/alpha crystallin family protein [K13993]
